Organism: Homo sapiens

Predicted complexes listed under this subunit:
- [this subunit], THAP2 [hu.MAP3]

Subunit: TRIM71